Organism: Pseudidiomarina aestuarii. Proteins placed by automatic annotation (unreviewed entries).

Sub-pathway: UDP-alpha-D-glucuronate from UDP-alpha-D-glucose
Step 1 of 1: UDP-glucose 6-dehydrogenase (EC 1.1.1.22). Genes: CWE22_05615 (A0A7Z7EUA9)
  UDP-alpha-D-glucose + 2 NAD(+) + H2O = UDP-alpha-D-glucuronate + 2 NADH + 3 H(+) [RHEA:23596]

Pathway: UDP-alpha-D-glucuronate biosynthesis (nucleotide-sugar biosynthesis) in Pseudidiomarina aestuarii.
